Pyridoxine 5'-phosphate biosynthesis in Leptospira terpstrae serovar Hualin str. LT 11-33 = ATCC 700639

Class: Cofactor biosynthesis. Proteins placed by automatic annotation (unreviewed entries).

Sub-pathway: pyridoxine 5'-phosphate from D-erythrose 4-phosphate
Step 3 of 5: phosphoserine transaminase (EC 2.6.1.52). Genes: serC (LEP1GSC203_0948, N1VSM8)
  4-(phosphooxy)-L-threonine + 2-oxoglutarate = (R)-3-hydroxy-2-oxo-4-phosphooxybutanoate + L-glutamate [RHEA:16573]
  O-phospho-L-serine + 2-oxoglutarate = 3-phosphooxypyruvate + L-glutamate [RHEA:14329]
Step 5 of 5: pyridoxine 5'-phosphate synthase (EC 2.6.99.2). Genes: pdxJ (LEP1GSC203_2832, N1W2D6)
  3-amino-2-oxopropyl phosphate + 1-deoxy-D-xylulose 5-phosphate = pyridoxine 5'-phosphate + phosphate + 2 H2O + H(+) [RHEA:15265]
